Sema4D in semaphorin signaling

Organism: Gallus gallus
Source: Reactome R-GGA-400685

Inferred computationally, by protein orthology, from the curated human pathway; names of forms and residue numbers follow that pathway's proteins.

Parent pathway: Semaphorin interactions
Contains the pathways:
- Sema4D mediated inhibition of cell attachment and migration
- Sema4D induced cell migration and growth-cone collapse

Evidence (PubMed): 15818466, 14770294, 16314868

Genes (sub-pathways included) (13): ARHGAP35, ARHGEF11, ARHGEF12, ERBB2, MET, PLXNB3, RAC1, RHOA, RHOC, ROCK1, ROCK2, SEMA4D, cRhoB